AGORA2 Eggerthella lenta 11C: Unassigned
Organism: Eggerthella lenta 11C
5 reactions and 8 genes.

- ATP + H+ + Propionate -> Propinol adenylate + Diphosphate in the cytosol. Propanoate:CoA ligase (AMP-forming) irreversible, encoded by Eggerthella_lenta_11C.CDS.1082 or Eggerthella_lenta_11C.CDS.1082_CDS or Eggerthella_lenta_11C.CDS.2720 or Eggerthella_lenta_11C.CDS.2720_CDS.
- Propinol adenylate + CoA <-> AMP + H+ + Propanoyl-CoA in the cytosol. Propinol Adenylate:Coa Ligase (AMP-Forming) Ec:6.2.1.17 Ec:6.2.1.1, encoded by Eggerthella_lenta_11C.CDS.2720_CDS or Eggerthella_lenta_11C.CDS.1082_CDS or Eggerthella_lenta_11C.CDS.1082 or Eggerthella_lenta_11C.CDS.2720.
- ATP + D-glycerate -> 3-Phospho-D-glycerate + ADP + H+ in the cytosol. ATP:(R)-Glycerate 3-Phosphotransferase Ec:2.7.1.31, encoded by Eggerthella_lenta_11C.CDS.844 or Eggerthella_lenta_11C.CDS.844_CDS.
- Isocitrate + NADP+ <-> oxalatosuccinate(3-) + H+ + NADPH in the cytosol. Isocitrate:NADP+ Oxidoreductase (Decarboxylating) Ec:1.1.1.42, encoded by Eggerthella_lenta_11C.CDS.231_CDS or Eggerthella_lenta_11C.CDS.231.
- oxalatosuccinate(3-) + H+ -> 2-Oxoglutarate + CO2 in the cytosol. Oxalosuccinate:NADP+ Oxidoreductase (Decarboxylating) Ec:1.1.1.42, encoded by Eggerthella_lenta_11C.CDS.231_CDS or Eggerthella_lenta_11C.CDS.231.

Genes: Eggerthella_lenta_11C.CDS.231_CDS, Eggerthella_lenta_11C.CDS.231, Eggerthella_lenta_11C.CDS.2720_CDS, Eggerthella_lenta_11C.CDS.1082_CDS, Eggerthella_lenta_11C.CDS.1082, Eggerthella_lenta_11C.CDS.2720, Eggerthella_lenta_11C.CDS.844, Eggerthella_lenta_11C.CDS.844_CDS